ecModel_batch (Yeast-Species-GEMs, ec_Lachancea_thermotolerans_GEM): Histidine metabolism
Organism: Lachancea thermotolerans
20 reactions and 13 genes.

1. aldehyde dehydrogenase (3-aminopropanal, NAD), EC 1.2.1.3
   3-aminopropanal + H2O + NAD -> beta-alanine + 2 H+ + NADH  (cytoplasm)
   Genes: HFD1 or ALD3 or ALD2

2. aldehyde dehydrogenase (acetaldehyde, NADP), EC 1.2.1.4
   acetaldehyde + H2O + NADP(+) -> acetate + 2 H+ + NADPH  (cytoplasm)
   Genes: ALD6

3. aldehyde dehydrogenase (acetylaldehyde, NAD), EC 1.2.1.5
   acetaldehyde + H2O + NAD -> acetate + 2 H+ + NADH  (mitochondrion)
   Genes: ALD4

4. aldehyde dehydrogenase (acetylaldehyde, NADP), EC 1.2.1.5
   acetaldehyde + H2O + NADP(+) -> acetate + 2 H+ + NADPH  (mitochondrion)
   Genes: ALD5 or ALD4

5. aldehyde dehydrogenase (indole-3-acetaldehyde, NAD), EC 1.2.1.5
   H2O + indol-3-ylacetaldehyde + NAD -> 2 H+ + indole-3-acetate + NADH  (mitochondrion)
   Genes: ALD4

6. aldehyde dehydrogenase (indole-3-acetaldehyde, NADP), EC 1.2.1.4
   H2O + indol-3-ylacetaldehyde + NADP(+) -> 2 H+ + indole-3-acetate + NADPH  (cytoplasm)
   Genes: ALD6

7. aldehyde dehydrogenase (indole-3-acetaldehyde, NADP), EC 1.2.1.5
   H2O + indol-3-ylacetaldehyde + NADP(+) -> 2 H+ + indole-3-acetate + NADPH  (mitochondrion)
   Genes: ALD5 or ALD4

8. aldehyde dehydrogenase (phenylacetaldehyde, NAD), EC 1.2.1.3
   H2O + NAD + phenylacetaldehyde -> 2 H+ + NADH + phenylacetic acid  (cytoplasm)
   Genes: ALD3 or ALD2

9. Aminobutyraldehyde dehydrogenase, EC 1.2.1.5
   4-aminobutanal + H2O + NAD -> gamma-aminobutyrate + 2 H+ + NADH  (mitochondrion)
   Genes: ALD4

10. ATP phosphoribosyltransferase, EC 2.4.2.17
   ATP + PRPP -> 5-phosphoribosyl-ATP + diphosphate  (cytoplasm)
   Genes: HIS1

11. phosphoribosyl-ATP pyrophosphatase (No1)
   5-phosphoribosyl-ATP + H2O + 7.9365e-06 prot_C5DK34 -> 1-(5-phosphoribosyl)-5'-AMP + diphosphate + H+  (cytoplasm)
   Genes: HIS4

12. phosphoribosyl-AMP cyclohydrolase (No1)
   1-(5-phosphoribosyl)-5'-AMP + H2O + 7.9365e-06 prot_C5DK34 -> 1-(5-phospho-D-ribosyl)-5-[(5-phospho-D-ribosylamino)methylideneamino]imidazole-4-carboxamide  (cytoplasm)
   Genes: HIS4

13. 1-(5-phosphoribosyl)-5-[(5-phosphoribosylamino)methylideneamino)imidazole-4-carboxamide isomerase (No1)
   1-(5-phospho-D-ribosyl)-5-[(5-phospho-D-ribosylamino)methylideneamino]imidazole-4-carboxamide + 8.6806e-06 prot_C5DHI6 -> 5-[(5-phospho-1-deoxy-D-ribulos-1-ylamino)methylideneamino]-1-(5-phospho-D-ribosyl)imidazole-4-carboxamide  (cytoplasm)
   Genes: HIS6

14. Imidazole-glycerol-3-phosphate synthase (No1)
   5-[(5-phospho-1-deoxy-D-ribulos-1-ylamino)methylideneamino]-1-(5-phospho-D-ribosyl)imidazole-4-carboxamide + L-glutamine + 4.4452e-08 prot_C5E2I9 -> AICAR + D-erythro-1-(imidazol-4-yl)glycerol 3-phosphate + H+ + L-glutamate  (cytoplasm)
   Genes: HIS7

15. imidazoleglycerol-phosphate dehydratase (No1)
   D-erythro-1-(imidazol-4-yl)glycerol 3-phosphate + 2.7778e-07 prot_C5DET9 -> 3-(imidazol-4-yl)-2-oxopropyl dihydrogen phosphate + H2O  (cytoplasm)
   Genes: HIS3

16. histidinol-phosphate transaminase, EC 2.6.1.9
   3-(imidazol-4-yl)-2-oxopropyl dihydrogen phosphate + L-glutamate -> 2-oxoglutarate + L-histidinol phosphate  (cytoplasm)
   Genes: HIS5

17. histidinol-phosphatase (No1)
   H2O + L-histidinol phosphate + 1.298e-07 prot_C5E3F8 -> L-histidinol + phosphate  (cytoplasm)
   Genes: HIS2

18. histidinol dehydrogenase (No1)
   H2O + L-histidinol + 2 NAD + 7.9365e-06 prot_C5DK34 -> 3 H+ + L-histidine + 2 NADH  (cytoplasm)
   Genes: HIS4

19. acetaldehyde dehydrogenase, EC 1.2.1.3
   acetaldehyde + H2O + NAD -> acetate + H+ + NADH  (cytoplasm)
   Genes: HFD1 or ALD2 or ALD5 or ALD4

20. raffinose invertase (No1)
   raffinose [extracellular] + 8.6806e-06 prot_C5DHI6 [cytoplasm] -> D-fructose [extracellular] + melibiose [extracellular]
   Genes: HIS6